Organism: Trichophyton tonsurans CBS 112818. Proteins placed by automatic annotation (unreviewed entries).

Sub-pathway: XMP from IMP
Step 1 of 1: IMP dehydrogenase (EC 1.1.1.205). Genes: TESG_05602 (F2S3S2)
  IMP + NAD(+) + H2O = XMP + NADH + H(+) [RHEA:11708]

Pathway: XMP biosynthesis via de novo pathway (purine metabolism) in Trichophyton tonsurans CBS 112818.
